1-deoxy-D-xylulose 5-phosphate biosynthesis in Hydrogenophilus thermoluteolus

Class: Metabolic intermediate biosynthesis. Proteins placed by automatic annotation (unreviewed entries).

Sub-pathway: 1-deoxy-D-xylulose 5-phosphate from D-glyceraldehyde 3-phosphate and pyruvate
Step 1 of 1: 1-deoxy-D-xylulose-5-phosphate synthase (EC 2.2.1.7). Genes: dxs (HPTL_0319, A0A2Z6DVW1)
  D-glyceraldehyde 3-phosphate + pyruvate + H(+) = 1-deoxy-D-xylulose 5-phosphate + CO2 [RHEA:12605]
